4 hydroxyphenylacetate catabolism in Ruania albidiflava DSM 18029
Subsystem of EMBL GEMs Ruania albidiflava DSM 18029, a genome-scale metabolic model of Ruania albidiflava DSM 18029. It holds 5 reactions and 3 genes.
The model file names no subsystems; reactions are grouped by the subsystem or pathway that their identifiers have in BiGG, VMH, KEGG or MetaCyc, so a group may be only a fragment of its pathway.

1. 4 hydroxyphenylacetate 3 monooxygenase FADH2 (4HOXPACMOF), EC 1.14.14.9
   FADH2 + O2 + 4-Hydroxyphenylacetate → FAD + H2O + 3-4-Dihydroxyphenylacetate  (cytosol)
   Genes: WP_022918568.1

2. 3 4 dihydroxyphenylacetate 2 3 dioxygenase (DHPDO), EC 1.13.11.15
   O2 + 3-4-Dihydroxyphenylacetate → H+ + 2-Hydroxy-5-carboxymethylmuconate-Semialdehyde  (cytosol)

3. 4 carboxy 2 hydroxymuconate 6 semialdehyde dehydrogenase (CMCMSAD), EC 1.2.1.60
   H2O + NAD+ + 2-Hydroxy-5-carboxymethylmuconate-Semialdehyde → 2 H+ + NADH + 5-Carboxymethyl-2-hydroxymuconate  (cytosol)

4. 4 hydroxyphenylacetate 3 monooxygenase nadh (HPA3MO), EC 1.14.14.9
   H+ + NADH + O2 + 4-Hydroxyphenylacetate → H2O + NAD+ + 3-4-Dihydroxyphenylacetate  (cytosol)
   Genes: WP_022918568.1 or WP_022918572.1

5. 5 carboxy 2 oxohept 3 enedioate decarboxylation (OPTCCL)
   H+ + 5-Carboxy-2-oxohept-3-enedioate → CO2 + 2-Hydroxyhepta-2-4-dienedioate  (cytosol)
   Genes: WP_022917528.1